Protein neddylation in Colletotrichum sublineola

Class: Protein modification. Proteins placed by automatic annotation (unreviewed entries).

Other members. Genes: CSUB01_01857 (A0A066X9K4)
